Entner-Doudoroff pathway in Pseudoalteromonas caenipelagi

Class: Carbohydrate metabolism. Proteins placed by automatic annotation (unreviewed entries).

Member: phosphogluconate dehydratase (EC 4.2.1.12). Genes: edd (HG263_03910, A0A849VA78)
  6-phospho-D-gluconate = 2-dehydro-3-deoxy-6-phospho-D-gluconate + H2O [RHEA:17277]
